# NF-kappa B signaling pathway - Cricetulus griseus (Chinese hamster)
KEGG pathway cge04064
Organism: Cricetulus griseus (Chinese hamster) (Eukaryotes > Animals > Mammals > Rodents)
Projected from a reference pathway through KEGG orthologs, so not all of it need apply to this organism.
Class: Environmental Information Processing > Signal transduction

Nuclear factor-kappa B (NF-kappa B) is the generic name of a family of transcription factors that function as dimers and regulate genes involved in immunity, inflammation and cell survival. There are several pathways leading to NF-kappa B-activation. The canonical pathway is induced by tumour necrosis factor-alpha (TNF-alpha), interleukin-1 (IL-1) or byproducts of bacterial and viral infections. This pathway relies on IKK- mediated IkappaB-alpha phosphorylation on Ser32 and 36, leading to its degradation, which allows the p50/p65 NF-kappa B dimer to enter the nucleus and activate gene transcription. Atypical pathways are IKK-independent and rely on phosphorylation of IkappaB-alpha on Tyr42 or on Ser residues in IkappaB-alpha PEST domain. The non-canonical pathway is triggered by particular members of the TNFR superfamily, such as lymphotoxin-beta (LT-beta) or BAFF. It involves NIK and IKK-alpha-mediated p100 phosphorylation and processing to p52, resulting in nuclear translocation of p52/RelB heterodimers.

Interactions and regulation (reference wiring, genes placed by orthology):
  100757609 [TRBV] binds 100767740 [ZAP70].
  100767740 [ZAP70] activates Lat by phosphorylation.
  Lat activates Plcg1.
  Prkcq activates Card10/Card11/Card14 by phosphorylation.
  Il1b activates Il1r1.
  Il1r1 activates the complex of Irak1/Irak4 + Myd88 + Traf6.
  The complex of Irak1/Irak4 + Myd88 + Traf6 activates the complex of Tab1/Tab2/Tab3 + Map3k7.
  113831730 [IGH]/113831736 [IGH]/113838236 [IGH] binds Syk.
  Syk activates Btk by phosphorylation.
  The complex of Btk + Blnk activates Plcg2.
  Prkcb activates Card10/Card11/Card14 by phosphorylation.
  Tnf activates Tnfrsf1a.
  Tnfrsf1a activates the complex of Traf2/Traf5 + Ripk1 + Tradd.
  The complex of Traf2/Traf5 + Ripk1 + Tradd activates the complex of Tab1/Tab2/Tab3 + Map3k7.
  Eda activates Edar.
  Edar binds Edaradd.
  Edaradd binds Traf6.
  Traf6 activates the complex of Tab1/Tab2/Tab3 + Map3k7.
  Eda activates Eda2r.
  Eda2r binds the complex of Traf3 + Traf6.
  The complex of Traf3 + Traf6 activates the complex of Tab1/Tab2/Tab3 + Map3k7.
  Birc2/100761700 [BIRC2_3] ubiquitinates Ripk1.
  Cyld inhibits Traf6.
  Map3k7 activates Ikbkb by phosphorylation.
  Ikbkb phosphorylates Nfkbia.
  Nfkbia dissociates from the complex of Nfkb1 + Rela.
  The complex of Nfkb1 + Rela induces expression of Birc2/100761700 [BIRC2_3], Xiap, Bcl2l1, Bcl2, Gadd45g/Gadd45b/Gadd45a, Traf1/Traf2, Bcl2a1, Nfkb2, Il1b, Tnf, Tnfaip3, Nfkbia, Ptgs2, 100770471 [CCL4], Cxcl1/Cxcl3 and Vcam1.
  Nfkb1 induces expression of Cflar.
  Cd14 activates Tlr4.
  Tlr4 activates the complex of Tirap + Myd88 and the complex of Ticam2 + Ticam1.
  The complex of Ticam2 + Ticam1 activates the complex of Ripk1 + Traf6.
  The complex of Ripk1 + Traf6 activates the complex of Tab1/Tab2/Tab3 + Map3k7.
  The complex of Tirap + Myd88 activates the complex of Irak1/Irak4 + Traf6.
  The complex of Irak1/Irak4 + Traf6 activates the complex of Tab1/Tab2/Tab3 + Map3k7.
  Trim25/100771249 [TRIM25] ubiquitinates Rigi.
  Rigi activates Traf2/Traf6.
  Traf2/Traf6 activates the complex of Tab1/Tab2/Tab3 + Map3k7.
  Ppp1r13l inhibits Rela.
  Cd40lg activates Cd40.
  Cd40 binds Traf6 and the complex of Traf2 + Traf3.
  The complex of Traf2 + Traf3 activates Map3k14.
  Map3k14 activates Chuk by phosphorylation.
  Chuk activates Nfkb2 by phosphorylation.
  Birc2/100761700 [BIRC2_3] ubiquitinates Traf3.
  Csnk2a1/Csnk2a2/Csnk2b phosphorylates Nfkbia.
  Nfkbia dissociates from the complex of Nfkb1 + Rela.
  The complex of Nfkb1 + Rela induces expression of Bcl2l1 and Bcl2a1.
  Nfkbia dissociates from the complex of Nfkb1 + Rela.
  The complex of Nfkb1 + Rela induces expression of Plau and Bcl2l1.
  Tnfsf11 activates Tnfrsf11a.
  Tnfrsf11a binds the complex of Traf6 + Traf2.
  The complex of Traf6 + Traf2 activates Map3k14 and the complex of Tab1/Tab2/Tab3 + Map3k7.
  The complex of Lta + Ltb activates Ltbr.
  Ltbr binds the complex of Traf2 + Traf5 and the complex of Traf2 + Traf3.
  The complex of Traf2 + Traf5 activates Map3k14.
  Map3k14 activates the complex of Tab1/Tab2/Tab3 + Map3k7.
  The complex of Traf2 + Traf3 activates Map3k14.
  Tnfsf14 activates Ltbr.
  Tnfsf13b activates Tnfrsf13c.
  Tnfrsf13c binds the complex of Traf2 + Traf3.
  The complex of Traf2 + Traf3 activates Map3k14 and Btk.
  Btk activates the complex of Ikbkg + Chuk + Ikbkb.
  Eda2r binds the complex of Traf3 + Traf6.
  The complex of Traf3 + Traf6 activates Map3k14.
  The complex of Relb/113837283 [RELB] + Nfkb2 induces expression of Ccl19, Ccl21, Cxcl12, Tnfsf13b and Icam1.

Genes:
  Plcg1 (100769697): 1-phosphatidylinositol 4,5-bisphosphate phosphodiesterase gamma-1 isoform X2 [K01116; EC 3.1.4.11]
  Plau (100759384): urokinase-type plasminogen activator [K01348; EC 3.4.21.73]
  Bcl2 (100774873): apoptosis regulator Bcl-2 isoform X3 [K02161]
  Bcl2a1 (100758620): LOW QUALITY PROTEIN: bcl-2-related protein A1 [K02162]
  Nfkb1 (100770607): nuclear factor NF-kappa-B p105 subunit isoform X3 [K02580]
  Ripk1 (100761116): receptor-interacting serine/threonine-protein kinase 1 [K02861; EC 2.7.11.1]
  Csnk2a1 (100759365): LOW QUALITY PROTEIN: casein kinase II subunit alpha [K03097; EC 2.7.11.1]
  Csnk2a2 (100763424): casein kinase II subunit alpha' isoform X3 [K03097; EC 2.7.11.1]
  Csnk2b (100763034): casein kinase II subunit beta isoform X2 [K03115]
  Tnf (100764780): tumor necrosis factor isoform X1 [K03156]
  Ltb (100764484): lymphotoxin-beta isoform X1 [K03157]
  Tnfrsf1a (100765017): tumor necrosis factor receptor superfamily member 1A isoform X2 [K03158]
  Ltbr (100751411): tumor necrosis factor receptor superfamily member 3 isoform X1 [K03159]
  Cd40 (100770242): tumor necrosis factor receptor superfamily member 5 isoform X1 [K03160]
  Cd40lg (100763089): CD40 ligand [K03161]
  Tradd (100758679): tumor necrosis factor receptor type 1-associated DEATH domain protein [K03171]
  Traf1 (100756802): TNF receptor-associated factor 1 isoform X2 [K03172]
  Traf2 (100762099): TNF receptor-associated factor 2 isoform X1 [K03173; EC 2.3.2.27]
  Traf3 (100756323): TNF receptor-associated factor 3 isoform X1 [K03174]
  Traf6 (100753700): TNF receptor-associated factor 6 [K03175; EC 2.3.2.27]
  Il1r1 (100758740): interleukin-1 receptor type 1 [K04386]
  Cd14 (100757057): monocyte differentiation antigen CD14 [K04391]
  Gadd45g (100759228): growth arrest and DNA damage-inducible protein GADD45 gamma [K04402]
  Gadd45b (100766127): growth arrest and DNA damage-inducible protein GADD45 beta [K04402]
  Gadd45a (103159266): growth arrest and DNA damage-inducible protein GADD45 alpha isoform X2 [K04402]
  Tab1 (100771613): TGF-beta-activated kinase 1 and MAP3K7-binding protein 1 [K04403]
  Tab2 (100759882): TGF-beta-activated kinase 1 and MAP3K7-binding protein 2 [K04404]
  Map3k7 (100774341): mitogen-activated protein kinase kinase kinase 7 isoform X2 [K04427; EC 2.7.11.25]
  Map3k14 (100766459): mitogen-activated protein kinase kinase kinase 14 isoform X3 [K04466; EC 2.7.11.25]
  Chuk (100754432): inhibitor of nuclear factor kappa-B kinase subunit alpha isoform X5 [K04467; EC 2.7.11.10]
  Nfkb2 (100774604): nuclear factor NF-kappa-B p100 subunit isoform X2 [K04469]
  Il1b (100775079): interleukin-1 beta [K04519]
  Bcl2l1 (100689371): bcl-2-like protein 1 [K04570]
  Cflar (100757136): CASP8 and FADD-like apoptosis regulator isoform X1 [K04724]
  Xiap (100689374): baculoviral IAP repeat-containing protein 4 [K04725; EC 2.3.2.27]
  100754226: serine-protein kinase ATM isoform X6 [K04728; EC 2.7.11.1]
  Myd88 (100775060): myeloid differentiation primary response protein MyD88 [K04729]
  Irak1 (100773909): interleukin-1 receptor-associated kinase 1 isoform X6 [K04730; EC 2.7.11.1]
  Irak4 (100751891): interleukin-1 receptor-associated kinase 4 isoform X1 [K04733; EC 2.7.11.1]
  Nfkbia (100754153): NF-kappa-B inhibitor alpha isoform X2 [K04734]
  Rela (100763542): transcription factor p65 isoform X4 [K04735]
  Tnfrsf11a (100753416): tumor necrosis factor receptor superfamily member 11A isoform X2 [K05147]
  Tnfrsf13c (100762567): tumor necrosis factor receptor superfamily member 13C [K05151]
  Edar (100763209): tumor necrosis factor receptor superfamily member EDAR [K05162]
  Eda2r (100752833): tumor necrosis factor receptor superfamily member 27 isoform X1 [K05163]
  Lbp (100759867): lipopolysaccharide-binding protein [K05399]
  Ly96 (100689342): lymphocyte antigen 96 precursor [K05400]
  Tirap (100757985): toll/interleukin-1 receptor domain-containing adapter protein isoform X1 [K05403]
  Ticam2 (100758290): TIR domain-containing adapter molecule 2 [K05409]
  Lta (100765068): lymphotoxin-alpha [K05468]
  Tnfsf11 (100768715): tumor necrosis factor ligand superfamily member 11 isoform X2 [K05473]
  Tnfsf13b (100757266): tumor necrosis factor ligand superfamily member 13B [K05476]
  Tnfsf14 (100763671): tumor necrosis factor ligand superfamily member 14 [K05477]
  Eda (100768945): ectodysplasin-A isoform X2 [K05480]
  Cxcl1 (100689059): growth-regulated alpha protein precursor [K05505]
  Cxcl3 (100689100): C-X-C motif chemokine 3 precursor [K05505]
  Ccl19 (100751942): C-C motif chemokine 19 [K05512]
  Ticam1 (100769672): TIR domain-containing adapter molecule 1 [K05842]
  Lyn (100754828): tyrosine-protein kinase Lyn isoform X2 [K05854; EC 2.7.10.2]
  Syk (100758656): tyrosine-protein kinase SYK [K05855; EC 2.7.10.2]
  Lck (100759316): tyrosine-protein kinase Lck isoform X1 [K05856; EC 2.7.10.2]
  Plcg2 (100752475): 1-phosphatidylinositol 4,5-bisphosphate phosphodiesterase gamma-2 [K05859; EC 3.1.4.11]
  Icam1 (100689428): intercellular adhesion molecule 1 precursor [K06490]
  Vcam1 (100761508): vascular cell adhesion protein 1 isoform X3 [K06527]
  113831730: uncharacterized protein LOC113831730 [K06856]
  113831736: immunoglobulin heavy variable 3-48 [K06856]
  113838236: uncharacterized protein LOC113838236 [K06856]
  Ikbkb (100750488): inhibitor of nuclear factor kappa-B kinase subunit beta isoform X1 [K07209; EC 2.7.11.10]
  Ikbkg (100759762): NF-kappa-B essential modulator isoform X6 [K07210]
  100767740: tyrosine-protein kinase ZAP-70 isoform X1 [K07360; EC 2.7.10.2]
  Lat (100764497): linker for activation of T-cells family member 1 isoform X1 [K07362]
  Card11 (100769055): caspase recruitment domain-containing protein 11 [K07367]
  Bcl10 (100750466): B-cell lymphoma/leukemia 10 [K07368]
  Malt1 (100770557): mucosa-associated lymphoid tissue lymphoma translocation protein 1 isoform X3 [K07369; EC 3.4.22.-]
  Btk (100772144): tyrosine-protein kinase BTK isoform X3 [K07370; EC 2.7.10.2]
  Blnk (100755442): B-cell linker protein isoform X1 [K07371]
  Cyld (100758070): ubiquitin carboxyl-terminal hydrolase CYLD isoform X1 [K08601; EC 3.4.19.12]
  Relb (100752828): transcription factor RelB isoform X3 [K09253]
  113837283: transcription factor RelB-like isoform X1 [K09253]
  Traf5 (100760758): TNF receptor-associated factor 5 isoform X1 [K09849]
  Cxcl12 (100759082): stromal cell-derived factor 1 isoform X2 [K10031]
  Pidd1 (100753147): p53-induced death domain-containing protein 1 isoform X1 [K10130]
  Tlr4 (100689329): toll-like receptor 4 precursor [K10160]
  Ube2i (100751062): SUMO-conjugating enzyme UBC9 [K10577]
  113834337: SUMO-conjugating enzyme UBC9-B-like [K10577]
  Trim25 (100765402): E3 ubiquitin/ISG15 ligase TRIM25 isoform X1 [K10652; EC 2.3.2.27]
  100771249: E3 ubiquitin/ISG15 ligase TRIM25 [K10652; EC 2.3.2.27]
  100757609: T-cell receptor beta-2 chain C region [K10785]
  Tnfaip3 (100771931): tumor necrosis factor alpha-induced protein 3 isoform X1 [K11859; EC 3.4.19.12]
  Ptgs2 (100751220): prostaglandin G/H synthase 2 [K11987; EC 1.14.99.1]
  Rigi (100766319): antiviral innate immune response receptor RIG-I isoform X2 [K12646; EC 5.6.2.6]
  Tab3 (100752839): TGF-beta-activated kinase 1 and MAP3K7-binding protein 3 isoform X1 [K12793]
  100770471: C-C motif chemokine 4 isoform X1 [K12964]
  Birc2 (100756596): baculoviral IAP repeat-containing protein 2 isoform X1 [K16060]
  100761700: baculoviral IAP repeat-containing protein 3 isoform X2 [K16060]
  Ccl21 (100770444): C-C motif chemokine 21 isoform X2 [K16062]
  Pias4 (100764375): E3 SUMO-protein ligase PIAS4 isoform X2 [K16065; EC 2.3.2.27]
  Erc1 (100753317): ELKS/Rab6-interacting/CAST family member 1 isoform X1 [K16072]
  Prkcq (100762470): protein kinase C theta type isoform X1 [K18052; EC 2.7.11.13]
  Prkcb (100760922): protein kinase C beta type isoform X2 [K19662; EC 2.7.11.13]
  Card10 (100762588): caspase recruitment domain-containing protein 10 isoform X7 [K20912]
  Card14 (100757428): caspase recruitment domain-containing protein 14 isoform X2 [K20913]
  Edaradd (100765451): ectodysplasin-A receptor-associated adapter protein isoform X1 [K23324]
  Parp1 (100689463): poly [ADP-ribose] polymerase 1 [K24070; EC 2.4.2.30]
  Ppp1r13l (103159296): relA-associated inhibitor isoform X2 [K27356]
